Organism: Sporofaciens musculi. Proteins placed by automatic annotation (unreviewed entries).

Member: phosphate propanoyltransferase (EC 2.3.1.222). Genes: pduL (GN277_21410, A0A7X3SKS0)
  propanoyl-CoA + phosphate = propanoyl phosphate + CoA [RHEA:28046]

Pathway: 1,2-propanediol degradation (polyol metabolism) in Sporofaciens musculi.
